Protein modification > protein folding > protein folding catalyst (Cyclophilin)
Daucus carota, MapMan bin assignment (PLAZA 5.0)

Identifier: 18.13.1
Parent bin: Protein modification > protein folding

Genes assigned to this bin (24):
DCAR_000942, DCAR_002696, DCAR_003043, DCAR_003158, DCAR_006150, DCAR_007378, DCAR_007696, DCAR_007737, DCAR_011208, DCAR_013080, DCAR_013872, DCAR_014670, DCAR_020736, DCAR_022952, DCAR_024654, DCAR_024828, DCAR_025117, DCAR_025710, DCAR_025800, DCAR_026129, DCAR_026446, DCAR_029018, DCAR_029713, DCAR_030974
